Organism: Arachis duranensis
Source: PlantRegMap (part 1 of 2)
Method: promoter motif matches that lie in conserved elements or pass the FunTFBS conservation filter

Targets with a functional binding site (FunTFBS) (623):
Aradu.83Z01, Aradu.NM1V2, Aradu.E87W3, Aradu.TF48T, Aradu.R3US5, Aradu.0L08N, Aradu.XV49R, Aradu.61XF1, Aradu.PV43B, Aradu.LQ2HL, Aradu.F7BLG, Aradu.3C582, Aradu.D4584, Aradu.W7ZIQ, Aradu.JEC4J, Aradu.XD88P, Aradu.JM9X6, Aradu.6XT5I, Aradu.TY35U, Aradu.GW45K, Aradu.E81HF, Aradu.G2IGS, Aradu.D1XMH, Aradu.WLB92, Aradu.CXZ9C,
Aradu.UHV3M, Aradu.13KUE, Aradu.34YKG, Aradu.W1QP0, Aradu.RA028, Aradu.U3EK7, Aradu.W08N6, Aradu.P6KKE, Aradu.IXF4G, Aradu.9FU5D, Aradu.SDD9E, Aradu.P3XDF, Aradu.F6ABZ, Aradu.VG2Z7, Aradu.6486X, Aradu.ZYW5P, Aradu.HW2NL, Aradu.QP6WZ, Aradu.ZV73M, Aradu.7T319, Aradu.52HV7, Aradu.RZL7M, Aradu.45B0T, Aradu.H4IQD, Aradu.80AKC,
Aradu.9Q3XK, Aradu.4R55W, Aradu.HDV9Z, Aradu.EG26U, Aradu.GH8FF, Aradu.WHY8S, Aradu.5GS43, Aradu.1P0S4, Aradu.1QJ22, Aradu.Q95MC, Aradu.IF1JM, Aradu.I8GKQ, Aradu.DC3ML, Aradu.175L2, Aradu.M1IAT, Aradu.S591F, Aradu.ZT8PK, Aradu.5K5I7, Aradu.7R1FC, Aradu.4M8RF, Aradu.1V1I5, Aradu.3Q89L, Aradu.Y9MVK, Aradu.SK1HP, Aradu.645U9,
Aradu.36SI6, Aradu.78JKA, Aradu.F37LP, Aradu.TQ9JU, Aradu.97X4A, Aradu.B3QR0, Aradu.J7N5K, Aradu.V6QFH, Aradu.SYP8J, Aradu.832PH, Aradu.BS70J, Aradu.AF0JE, Aradu.F2B57, Aradu.U45Z9, Aradu.Z0A4S, Aradu.MRA83, Aradu.CFP9S, Aradu.SXL5T, Aradu.K2AMZ, Aradu.BTN1Q, Aradu.YI8DE, Aradu.RW97H, Aradu.N9CVY, Aradu.59N99, Aradu.KD2FK,
Aradu.36930, Aradu.AXB4D, Aradu.SLU9L, Aradu.5FT1Y, Aradu.H0A5F, Aradu.FV17L, Aradu.1SS2C, Aradu.F2DYX, Aradu.LFY6J, Aradu.3GC8H, Aradu.2BF40, Aradu.9HA2U, Aradu.Z3D4M, Aradu.A3JGJ, Aradu.3YL1K, Aradu.48UVV, Aradu.C4MHC, Aradu.BJU81, Aradu.G1KN3, Aradu.KRX9K, Aradu.C0R7D, Aradu.X6AKJ, Aradu.Z49Y7, Aradu.027FB, Aradu.CD5NI,
Aradu.3FL0V, Aradu.JZT13, Aradu.R1DHB, Aradu.7GC8S, Aradu.86J72, Aradu.W2R6P, Aradu.Z8K87, Aradu.WZD8V, Aradu.CX8YW, Aradu.RZL74, Aradu.20BZ5, Aradu.1J3FJ, Aradu.YFR7W, Aradu.6W9YP, Aradu.G97XD, Aradu.4KE49, Aradu.XQ725, Aradu.TWT9P, Aradu.HK7NE, Aradu.G3S98, Aradu.B159S, Aradu.3Z948, Aradu.GKE4W, Aradu.W3H15, Aradu.QPU63,
Aradu.JRR3K, Aradu.H8WP2, Aradu.SX6G4, Aradu.RQH3E, Aradu.1RW4Q, Aradu.IY1LP, Aradu.I9F9G, Aradu.29YG3, Aradu.Z5BX3, Aradu.33XZT, Aradu.8A153, Aradu.X1DZR, Aradu.K2R0Q, Aradu.KQ4EG, Aradu.W0IFK, Aradu.QS9UT, Aradu.I3YXT, Aradu.CTD68, Aradu.Q9LEZ, Aradu.SMN7V, Aradu.47I1Q, Aradu.CE1XI, Aradu.Q4HY1, Aradu.0Q76K, Aradu.4Y3XS,
Aradu.F6UUU, Aradu.QI7WS, Aradu.DC8VA, Aradu.V1Z49, Aradu.U6HMB, Aradu.Z0DJ4, Aradu.FG622, Aradu.8F945, Aradu.194H8, Aradu.955QF, Aradu.DRR9K, Aradu.JR0NL, Aradu.QSE2Y, Aradu.WSB0H, Aradu.PRR6C, Aradu.C0EWR, Aradu.YM3GU, Aradu.Q5JWU, Aradu.D588D, Aradu.F4WHX, Aradu.I41TH, Aradu.9M1GG, Aradu.EKY2M, Aradu.NF4A3, Aradu.AT24G,
Aradu.C3ARN, Aradu.LJT36, Aradu.EP3G0, Aradu.2613E, Aradu.RZ9Z0, Aradu.YK06D, Aradu.GHK20, Aradu.AM8Z8, Aradu.66JGA, Aradu.YED6D, Aradu.BBP4Z, Aradu.N7QSL, Aradu.X10AK, Aradu.383XS, Aradu.UJ8BX, Aradu.L273D, Aradu.4S1TT, Aradu.L6VRR, Aradu.BF56P, Aradu.VL23N, Aradu.Z63IU, Aradu.61CW5, Aradu.6G7BA, Aradu.50RNX, Aradu.H2PMG,
Aradu.H3VY5, Aradu.F2X7L, Aradu.95TME, Aradu.PC97C, Aradu.ES4A3, Aradu.XE1XQ, Aradu.Q4ZMZ, Aradu.LYM3A, Aradu.8PM8C, Aradu.60HKM, Aradu.FZ70I, Aradu.EL4CE, Aradu.ENR50, Aradu.C37MP, Aradu.19IZS, Aradu.88V1K, Aradu.B7233, Aradu.L1NQG, Aradu.WY0IC, Aradu.HH6D7, Aradu.UI9VM, Aradu.19A28, Aradu.XHG9S, Aradu.Q60U2, Aradu.7X5EV,
Aradu.JT5HU, Aradu.YQ4PR, Aradu.JJ88W, Aradu.LK17B, Aradu.9J6N2, Aradu.63EET, Aradu.MHS46, Aradu.D0349, Aradu.S2QQ6, Aradu.V9RYQ, Aradu.ZFI3F, Aradu.RIL48, Aradu.P2TU7, Aradu.1195M, Aradu.WK3DN, Aradu.DXG5L, Aradu.9R08Q, Aradu.1T3XU, Aradu.C3MS1, Aradu.W9JMR, Aradu.HA9JS, Aradu.C1RFE, Aradu.R95HC, Aradu.42EQG, Aradu.4XL4D,
Aradu.A1EFP, Aradu.P7M49, Aradu.681TN, Aradu.DX4UV, Aradu.93VCV, Aradu.T8X2H, Aradu.IU9FM, Aradu.LA1WX, Aradu.X44I3, Aradu.C1VPU, Aradu.X3GYY, Aradu.SA87E, Aradu.Y3E3R, Aradu.T4ZK9, Aradu.VK4A9, Aradu.H0HJA, Aradu.I3I8S, Aradu.HS2H7, Aradu.06G22, Aradu.X70LE, Aradu.03UFM, Aradu.A1YDH, Aradu.0X6PQ, Aradu.QBE0L, Aradu.ELJ1R,
Aradu.KFR07, Aradu.BM68M, Aradu.ZUI3P, Aradu.D5LDP, Aradu.FSI5B, Aradu.D8UDW, Aradu.DGR2N, Aradu.6M2AA, Aradu.C6PV1, Aradu.MJH2Q, Aradu.AR630, Aradu.PZ509, Aradu.GJ1CE, Aradu.9A5PX, Aradu.5N3RK, Aradu.0P18M, Aradu.S2UYW, Aradu.N3Z2D, Aradu.A43U5, Aradu.KS3VF, Aradu.UTN5Z, Aradu.H56AH, Aradu.Q5UTV, Aradu.6H2SR, Aradu.N3E1R,
Aradu.K7QWY, Aradu.50PN9, Aradu.4FK3V, Aradu.G21TT, Aradu.S8SSM, Aradu.805L3, Aradu.K421D, Aradu.6SQ6J, Aradu.BT4WF, Aradu.XHT7Q, Aradu.L8GY0, Aradu.JCT7W, Aradu.EFI0B, Aradu.TX1LV, Aradu.NA62L, Aradu.137AN, Aradu.YC3GJ, Aradu.M1KTG, Aradu.8R8XW, Aradu.QZE8F, Aradu.94T7Q, Aradu.HCK46, Aradu.7YB93, Aradu.MS621, Aradu.EQ5UK,
Aradu.BZ1Y7, Aradu.8QB2V, Aradu.6S1F7, Aradu.A2SS4, Aradu.A9QYT, Aradu.J2W1Q, Aradu.7C6M7, Aradu.22IYP, Aradu.0M8MM, Aradu.40NPE, Aradu.S6KM6, Aradu.T65KX, Aradu.GD4WK, Aradu.4EE1K, Aradu.461RJ, Aradu.H9NZ8, Aradu.5Y4IB, Aradu.E4YIN, Aradu.IJ5EP, Aradu.19EUZ, Aradu.ZZQ9M, Aradu.X0VE4, Aradu.ZXA9W, Aradu.X8TIY, Aradu.D3S9M,
Aradu.WS766, Aradu.FB2F2, Aradu.27ECU, Aradu.HVW3A, Aradu.8U0A6, Aradu.HE28Y, Aradu.WWU9B, Aradu.BED7B, Aradu.EV33V, Aradu.90YCV, Aradu.3G6IX, Aradu.A9V55, Aradu.Y1Z8I, Aradu.L7DZT, Aradu.02VEY, Aradu.YFT5A, Aradu.JQ0J4, Aradu.NL60I, Aradu.EV0S1, Aradu.X1W4U, Aradu.GF1M7, Aradu.MQF7Y, Aradu.ZK8VV, Aradu.L8YR7, Aradu.3KF1I,
Aradu.MKD6V, Aradu.F3HDA, Aradu.MR1KR, Aradu.WJ709, Aradu.60MXL, Aradu.N3H9G, Aradu.U35FJ, Aradu.NC3JN, Aradu.UX9CD, Aradu.DV28N, Aradu.IQ5U2, Aradu.HN6JU, Aradu.I3T4E, Aradu.5HP19, Aradu.U5A8Y, Aradu.6XW4F, Aradu.QUS69, Aradu.RFQ9Z, Aradu.TF2WR, Aradu.SKS95, Aradu.ZS6PI, Aradu.2RN1W, Aradu.DEP36, Aradu.DAC4M, Aradu.XZP9V,
Aradu.U1Q22, Aradu.GG3LG, Aradu.PWY6M, Aradu.7P55W, Aradu.K6UHT, Aradu.SS6EF, Aradu.VZ497, Aradu.FA7CN, Aradu.2L303, Aradu.P6639, Aradu.UU33B, Aradu.WBF19, Aradu.17WGB, Aradu.X1RIB, Aradu.V14HZ, Aradu.J5WE7, Aradu.7B6DS, Aradu.I6C6R, Aradu.W96YS, Aradu.KNR1W, Aradu.G7RL1, Aradu.F848U, Aradu.5DV04, Aradu.VR9TY, Aradu.EI6YW,
Aradu.E8VVL, Aradu.P28BU, Aradu.4V3YY, Aradu.44DR7, Aradu.D3YQ8, Aradu.V2N0E, Aradu.LMA8E, Aradu.G47J2, Aradu.CDC6B, Aradu.M4T8Q, Aradu.25UEB, Aradu.W9JF8, Aradu.EF2HJ, Aradu.UCB9H, Aradu.VPR7N, Aradu.4LU2W, Aradu.04E6I, Aradu.262YC, Aradu.YJ28C, Aradu.2VV41, Aradu.G1Z6G, Aradu.K0UTK, Aradu.KA3UP, Aradu.QKN8V, Aradu.VHQ7F,
Aradu.FHM7W, Aradu.YB0Z2, Aradu.CAH9K, Aradu.93CHA, Aradu.N4IXL, Aradu.2ZT9L, Aradu.UVJ1U, Aradu.66KCD, Aradu.11Q08, Aradu.A2ZB2, Aradu.4B6K6, Aradu.W0J8G, Aradu.7C3YV, Aradu.EYP74, Aradu.E7FN7, Aradu.U33VY, Aradu.43KV4, Aradu.LIT98, Aradu.316F6, Aradu.0DD7X, Aradu.V39AV, Aradu.D73AE, Aradu.EX5H6, Aradu.XTB5Y, Aradu.ZS4VI,
Aradu.9FL9L, Aradu.U5DG8, Aradu.H51HL, Aradu.G5BVI, Aradu.CBZ5I, Aradu.ANS8T, Aradu.87YLX, Aradu.B5CS7, Aradu.LB3JW, Aradu.4GY9P, Aradu.URN8W, Aradu.S3RC4, Aradu.8PH35, Aradu.T9I4Q, Aradu.N8MH9, Aradu.FA47Y, Aradu.Q3GPP, Aradu.LXL1K, Aradu.1N8DM, Aradu.X1N8U, Aradu.FZ08M, Aradu.S6YLK, Aradu.FZ1B7, Aradu.YW1IX, Aradu.D2H33,
Aradu.Z0FA2, Aradu.6FZ13, Aradu.49UJ4, Aradu.U8FLG, Aradu.RK7RG, Aradu.Y3I8Z, Aradu.86DUH, Aradu.3D2PD, Aradu.R93S8, Aradu.WI8VM, Aradu.E6B0A, Aradu.ZE58H, Aradu.4U54R, Aradu.0FH35, Aradu.Q57RH, Aradu.T7WLR, Aradu.E9218, Aradu.AHZ07, Aradu.F0ATM, Aradu.R8CQU, Aradu.H4UP6, Aradu.3XA1Q, Aradu.DVU64, Aradu.V0MLS, Aradu.L10CT,
Aradu.GT6LC, Aradu.CFQ9F, Aradu.Y4SI2, Aradu.WND3Q, Aradu.KNX76, Aradu.3BK8I, Aradu.X96SI, Aradu.R9TU5, Aradu.6X22V, Aradu.9R6MQ, Aradu.65NT6, Aradu.H7DF4, Aradu.3C7HF, Aradu.L9DM3, Aradu.HD3ZK, Aradu.DLS5S, Aradu.91Y21, Aradu.Y3HMA, Aradu.X4J41, Aradu.YKL3P, Aradu.1QN19, Aradu.NFF5M, Aradu.ST3KE, Aradu.7UE4L, Aradu.07739,
Aradu.EA8SP, Aradu.XC9IS, Aradu.5FH81, Aradu.YG3U8, Aradu.9Q4WD, Aradu.LV4I2, Aradu.ANN7C, Aradu.D814J, Aradu.117LS, Aradu.STQ8Y, Aradu.B4P3F, Aradu.ZTP4W, Aradu.T0V7T, Aradu.LYL2P, Aradu.LNE7D, Aradu.S5ZUF, Aradu.US90Q, Aradu.6NR6S, Aradu.L1UZF, Aradu.SKU80, Aradu.1CN3T, Aradu.DBX31, Aradu.09XRF, Aradu.DJ654, Aradu.V68II,
Aradu.8ZG8V, Aradu.QZ44H, Aradu.4Y901, Aradu.0KF8R, Aradu.G0CUS, Aradu.95GCA, Aradu.J4TMA, Aradu.6N24S, Aradu.XSV74, Aradu.TM8BS, Aradu.24I8J, Aradu.1659P, Aradu.CS6EY, Aradu.2Y6QR, Aradu.C56U2, Aradu.766P6, Aradu.KH0LN, Aradu.ZBI4Y, Aradu.H2IIR, Aradu.4C39E, Aradu.K85A7, Aradu.16C3P, Aradu.JZ5YG

Targets with a motif in a conserved element (1930):
Aradu.000JC, Aradu.001N3, Aradu.00CIP, Aradu.010SR, Aradu.01UKP, Aradu.0252U, Aradu.02CQ3, Aradu.02NZN, Aradu.02XNW, Aradu.03GSH, Aradu.03X06, Aradu.04EM8, Aradu.04L8A, Aradu.04U7A, Aradu.05DT4, Aradu.05H52, Aradu.05HLH, Aradu.05MVI, Aradu.05VCI, Aradu.065GY, Aradu.069GY, Aradu.06JB2, Aradu.08MEK, Aradu.0924G, Aradu.0AD0I,
Aradu.0BA0A, Aradu.0C9TU, Aradu.0D7Q2, Aradu.0F2PN, Aradu.0FC1E, Aradu.0GW00, Aradu.0I018, Aradu.0JY98, Aradu.0KB9D, Aradu.0KI7V, Aradu.0L20U, Aradu.0L6XH, Aradu.0L9GE, Aradu.0LC5Q, Aradu.0M5LW, Aradu.0MP9W, Aradu.0N1XE, Aradu.0P3GB, Aradu.0P6EN, Aradu.0P8ZD, Aradu.0PI99, Aradu.0Q088, Aradu.0QJ0H, Aradu.0RW41, Aradu.0U9QL,
Aradu.0X9JH, Aradu.0X9ZX, Aradu.0Z5TM, Aradu.0Z8XN, Aradu.1011L, Aradu.10AS3, Aradu.10WDS, Aradu.11KMG, Aradu.1235N, Aradu.125DB, Aradu.12CJQ, Aradu.131HS, Aradu.13SFN, Aradu.142WQ, Aradu.144BI, Aradu.14MFH, Aradu.14X1M, Aradu.15BWA, Aradu.15E0U, Aradu.15MGK, Aradu.16UB8, Aradu.17DUP, Aradu.17W6W, Aradu.1903I, Aradu.1935X,
Aradu.19SA2, Aradu.1A2PM, Aradu.1A8QK, Aradu.1AJ4F, Aradu.1BK65, Aradu.1D01N, Aradu.1DD8W, Aradu.1DV6R, Aradu.1E9H5, Aradu.1EH7R, Aradu.1F1FD, Aradu.1FD3D, Aradu.1H2HC, Aradu.1H7JT, Aradu.1J25G, Aradu.1J279, Aradu.1J8DV, Aradu.1K4IQ, Aradu.1KH61, Aradu.1L99Z, Aradu.1N9W3, Aradu.1NA76, Aradu.1P5GD, Aradu.1QU0K, Aradu.1QV2U,
Aradu.1S19J, Aradu.1S2RL, Aradu.1T3UD, Aradu.1TB02, Aradu.1TH42, Aradu.1TW84, Aradu.1V1M2, Aradu.1X6W7, Aradu.1YK0L, Aradu.1YP1S, Aradu.1Z587, Aradu.2079L, Aradu.208PX, Aradu.20ZPL, Aradu.2123V, Aradu.21CNU, Aradu.21NS7, Aradu.21Q9F, Aradu.22C3R, Aradu.22DGA, Aradu.22PX4, Aradu.22S6W, Aradu.238PM, Aradu.23ZME, Aradu.24LYY,
Aradu.24PXZ, Aradu.250G2, Aradu.2597P, Aradu.25X3Z, Aradu.267PI, Aradu.26X49, Aradu.271A7, Aradu.27DYI, Aradu.27LFN, Aradu.27T3V, Aradu.28ASR, Aradu.28NZ6, Aradu.28PRF, Aradu.296X5, Aradu.298KW, Aradu.2A19H, Aradu.2B3X9, Aradu.2E0V8, Aradu.2E34B, Aradu.2E38F, Aradu.2F17T, Aradu.2F2F8, Aradu.2F8DW, Aradu.2GH2J, Aradu.2H7DH,
Aradu.2H84W, Aradu.2HD04, Aradu.2I26G, Aradu.2II5H, Aradu.2J678, Aradu.2JS93, Aradu.2L8H9, Aradu.2N8X0, Aradu.2NY77, Aradu.2Q2R1, Aradu.2Q6VD, Aradu.2Q8HZ, Aradu.2QN9E, Aradu.2QP6S, Aradu.2QS2R, Aradu.2R68R, Aradu.2RC64, Aradu.2SC4B, Aradu.2SV9K, Aradu.2TC73, Aradu.2V49U, Aradu.2V69M, Aradu.2VJ1E, Aradu.2X0ZQ, Aradu.2Z4VA,
Aradu.2Z92T, Aradu.30FAV, Aradu.30IDQ, Aradu.30PYG, Aradu.30S8W, Aradu.315HW, Aradu.317LS, Aradu.31ZLJ, Aradu.32FVG, Aradu.32S3X, Aradu.32WCY, Aradu.339QG, Aradu.33LQY, Aradu.349TN, Aradu.35HVS, Aradu.35Z4P, Aradu.366M2, Aradu.374RQ, Aradu.37K80, Aradu.38P9P, Aradu.38UQY, Aradu.395PZ, Aradu.397HA, Aradu.398CK, Aradu.39D76,
Aradu.39G9P, Aradu.3A2M2, Aradu.3AT2D, Aradu.3CA58, Aradu.3D1M6, Aradu.3H48I, Aradu.3J46P, Aradu.3K3P7, Aradu.3L6PE, Aradu.3MI4M, Aradu.3N55U, Aradu.3P3LL, Aradu.3P75R, Aradu.3S0EJ, Aradu.3S8BR, Aradu.3SD99, Aradu.3V6IR, Aradu.3VD4A, Aradu.3WZ2P, Aradu.3X0HY, Aradu.3X2L1, Aradu.3X34T, Aradu.3X3DN, Aradu.3XI0L, Aradu.3Y02M,
Aradu.3Y8Y2, Aradu.40FJC, Aradu.40HH4, Aradu.413T7, Aradu.418KR, Aradu.42U04, Aradu.43ER3, Aradu.43GMM, Aradu.43K0P, Aradu.449JF, Aradu.44GS0, Aradu.44Q0Q, Aradu.44Z6R, Aradu.458VC, Aradu.45G9P, Aradu.45U0D, Aradu.45Z8D, Aradu.461JS, Aradu.46ERH, Aradu.46TFL, Aradu.46UHL, Aradu.46VDC, Aradu.47D44, Aradu.47HWK, Aradu.47JD2,
Aradu.483BQ, Aradu.483P6, Aradu.48MTL, Aradu.49BX2, Aradu.49W53, Aradu.49WWP, Aradu.4A8AD, Aradu.4B23U, Aradu.4CL43, Aradu.4CR9A, Aradu.4DR8L, Aradu.4DR9N, Aradu.4EB0K, Aradu.4EN4C, Aradu.4FC8R, Aradu.4H3CB, Aradu.4HV8T, Aradu.4I7WA, Aradu.4IB0T, Aradu.4KG1M, Aradu.4LC6I, Aradu.4M50D, Aradu.4P1MR, Aradu.4R4B2, Aradu.4R4G6,
Aradu.4S6WR, Aradu.4S94M, Aradu.4T0IX, Aradu.4UF6Z, Aradu.4W8ZP, Aradu.4Y1KN, Aradu.500JY, Aradu.50EM8, Aradu.517HT, Aradu.51ELU, Aradu.51KU5, Aradu.51XIA, Aradu.529WM, Aradu.52FJE, Aradu.54J14, Aradu.55IX8, Aradu.55SXN, Aradu.56ZVJ, Aradu.573UI, Aradu.57IAM, Aradu.583N0, Aradu.58MV1, Aradu.596XX, Aradu.59FKR, Aradu.59NQ7,
Aradu.5A4RC, Aradu.5B2K1, Aradu.5C5D4, Aradu.5C5XG, Aradu.5DY0E, Aradu.5F5TI, Aradu.5F6JJ, Aradu.5FE4Y, Aradu.5G7H7, Aradu.5GG8Q, Aradu.5GY2N, Aradu.5H311, Aradu.5I03J, Aradu.5I8MP, Aradu.5JP0R, Aradu.5KB1N, Aradu.5M73P, Aradu.5M9FS, Aradu.5MH0W, Aradu.5MH8T, Aradu.5N0BY, Aradu.5QP1W, Aradu.5W566, Aradu.5Z56U, Aradu.60IGT,
Aradu.60XH7, Aradu.61FJ2, Aradu.61HZW, Aradu.61JFB, Aradu.62A1D, Aradu.62ILE, Aradu.638NR, Aradu.63LUC, Aradu.63ZUN, Aradu.640E1, Aradu.64FTH, Aradu.65H3Y, Aradu.65NZB, Aradu.65QW9, Aradu.65Y8V, Aradu.65ZNS, Aradu.66MNC, Aradu.672VX, Aradu.67K0P, Aradu.67UPX, Aradu.687AB, Aradu.69H8E, Aradu.69PE5, Aradu.6A34H, Aradu.6A3PJ,
Aradu.6A4C5, Aradu.6A6AL, Aradu.6CW61, Aradu.6E4TG, Aradu.6E81Q, Aradu.6F1MK, Aradu.6FX3T, Aradu.6G002, Aradu.6G5L6, Aradu.6G88G, Aradu.6I1RF, Aradu.6J1TG, Aradu.6JP4A, Aradu.6KM94, Aradu.6L1EK, Aradu.6L1EN, Aradu.6M5ME, Aradu.6MH23, Aradu.6PG6R, Aradu.6PZ0R, Aradu.6S7TN, Aradu.6T7PL, Aradu.6U3S2, Aradu.6U7NW, Aradu.6W4SJ,
Aradu.6X0HU, Aradu.6ZC1D, Aradu.70DQ7, Aradu.70WHV, Aradu.71EUZ, Aradu.71H9Q, Aradu.72KXP, Aradu.72WQ2, Aradu.73Z43, Aradu.7462V, Aradu.747H9, Aradu.74DEV, Aradu.74GD9, Aradu.74X9S, Aradu.75PY6, Aradu.76D8L, Aradu.76V5M, Aradu.78B2S, Aradu.78I1X, Aradu.7908M, Aradu.7950J, Aradu.79SSG, Aradu.79WAC, Aradu.7A3K7, Aradu.7AR36,
Aradu.7B5LR, Aradu.7C3KS, Aradu.7C9V0, Aradu.7D9HL, Aradu.7DW5H, Aradu.7E3FL, Aradu.7F7LP, Aradu.7GN6Y, Aradu.7H3UM, Aradu.7I106, Aradu.7K02I, Aradu.7KC0A, Aradu.7KE47, Aradu.7KK7S, Aradu.7M5RR, Aradu.7M8SI, Aradu.7N75D, Aradu.7NM14, Aradu.7NY4Q, Aradu.7P5YA, Aradu.7Q1FC, Aradu.7Q819, Aradu.7S3KY, Aradu.7V6T8, Aradu.7VN3M,
Aradu.7WD2P, Aradu.7X679, Aradu.8005S, Aradu.809HD, Aradu.80EN4, Aradu.810UH, Aradu.81DGS, Aradu.81HAH, Aradu.81SR8, Aradu.82TY3, Aradu.82WL8, Aradu.83N8C, Aradu.83ZEU, Aradu.84DGJ, Aradu.84VG0, Aradu.8527X, Aradu.8567N, Aradu.859SE, Aradu.85BTF, Aradu.85E8I, Aradu.862GA, Aradu.8669P, Aradu.86IQQ, Aradu.86KEU, Aradu.86KS5,
Aradu.87NGS, Aradu.87RE2, Aradu.88AVX, Aradu.88GAJ, Aradu.88Z5A, Aradu.88ZWP, Aradu.89NJH, Aradu.8A30M, Aradu.8AZ7L, Aradu.8B2M9, Aradu.8BA60, Aradu.8C5P3, Aradu.8C9N3, Aradu.8CP6L, Aradu.8D89A, Aradu.8DF16, Aradu.8EQ04, Aradu.8G40J, Aradu.8GJ9B, Aradu.8H5H1, Aradu.8I4EW, Aradu.8ID72, Aradu.8IK9I, Aradu.8J509, Aradu.8JK2T,
Aradu.8JT9Q, Aradu.8ML5D, Aradu.8P6BN, Aradu.8Q40H, Aradu.8QG2W, Aradu.8QL8W, Aradu.8R1CN, Aradu.8R77K, Aradu.8S4TL, Aradu.8VI8X, Aradu.8VS8G, Aradu.8W1FQ, Aradu.8X6B9, Aradu.8XK1K, Aradu.8Y22U, Aradu.8Z9JB, Aradu.90TRP, Aradu.90WZG, Aradu.911BS, Aradu.919KD, Aradu.92CPX, Aradu.938TW, Aradu.93BUT, Aradu.93WPA, Aradu.93Y1F,
Aradu.94DZB, Aradu.94LL9, Aradu.94UHF, Aradu.95XQH, Aradu.95YUK, Aradu.963JZ, Aradu.985WR, Aradu.98HXZ, Aradu.98KHN, Aradu.98SCD, Aradu.999EQ, Aradu.99RIP, Aradu.99SFJ, Aradu.9AB3B, Aradu.9AC3D, Aradu.9AT7R, Aradu.9AT8P, Aradu.9AZ5N, Aradu.9B1PD, Aradu.9BE66, Aradu.9CA80, Aradu.9CP6U, Aradu.9CV8I, Aradu.9DD9N, Aradu.9E85R,
Aradu.9F0UY, Aradu.9G22P, Aradu.9G32G, Aradu.9GG9E, Aradu.9I07T, Aradu.9I4XH, Aradu.9J7QT, Aradu.9K33U, Aradu.9K5PT, Aradu.9KC1H, Aradu.9L5KT, Aradu.9LG00, Aradu.9M8WB, Aradu.9MQ2E, Aradu.9NP68, Aradu.9P432, Aradu.9P603, Aradu.9Q1AJ, Aradu.9Q8NZ, Aradu.9S3Z5, Aradu.9S9RY, Aradu.9SL2J, Aradu.9TG4T, Aradu.9V6NM, Aradu.9Y9V0,
Aradu.9Z5HY, Aradu.9Z7XR, Aradu.9Z8LC, Aradu.A1XBQ, Aradu.A205B, Aradu.A21MP, Aradu.A2MQ0, Aradu.A42TE, Aradu.A49KD, Aradu.A4B5R, Aradu.A5WXX, Aradu.A6BTS, Aradu.A6WNC, Aradu.A6ZR4, Aradu.A723B, Aradu.A88Q7, Aradu.A8HY7, Aradu.A8MFY, Aradu.A8XQL, Aradu.A90PK, Aradu.A9FZ7, Aradu.A9UGC, Aradu.AAH6J, Aradu.AB7NH, Aradu.AG769,
Aradu.AJZ98, Aradu.AKR4I, Aradu.AL22X, Aradu.AL6NG, Aradu.AM7A8, Aradu.APR5V, Aradu.AQC23, Aradu.AQT4I, Aradu.AR3HB, Aradu.AR6IT, Aradu.AR7XM, Aradu.AR9AM, Aradu.AS2MG, Aradu.AT3ZW, Aradu.AT44H, Aradu.AU4EM, Aradu.AU4WK, Aradu.AX7EV, Aradu.AXH5G, Aradu.AYN79, Aradu.AZ654, Aradu.AZX4N, Aradu.B05MX, Aradu.B0A4N, Aradu.B0AW0,
Aradu.B0N2H, Aradu.B1BA2, Aradu.B1CQK, Aradu.B3611, Aradu.B3D9E, Aradu.B3V4D, Aradu.B3V7U, Aradu.B3VS2, Aradu.B4UNP, Aradu.B4VGZ, Aradu.B4YLF, Aradu.B4Z82, Aradu.B5DUD, Aradu.B5T68, Aradu.B5XXI, Aradu.B6CAR, Aradu.B6ELE, Aradu.B7GNG, Aradu.B7H15, Aradu.B811D, Aradu.B876B, Aradu.B8ABT, Aradu.B8F0I, Aradu.B932H, Aradu.B9V6Z,
Aradu.BA57L, Aradu.BB42B, Aradu.BB4JP, Aradu.BC6IG, Aradu.BDU45, Aradu.BE2IC, Aradu.BEE8W, Aradu.BF26W, Aradu.BG4DW, Aradu.BGD6L, Aradu.BH39W, Aradu.BI22D, Aradu.BI6TR, Aradu.BIE6D, Aradu.BJ55N, Aradu.BM2UV, Aradu.BNJ62, Aradu.BQ2JR, Aradu.BQ4IU, Aradu.BQ75L, Aradu.BR9PD, Aradu.BT7U0, Aradu.BV2ZB, Aradu.BV95P, Aradu.BW310

Regulon: Aradu.M2I8I targets
